MapMan bin: RNA biosynthesis > transcriptional regulation > NF-Y transcription factor complex > component NF-YC
Species: Aquilegia oxysepala
Database: MapMan bin assignment (PLAZA 5.0)
Identifier: 15.5.49.3
Parent bin: RNA biosynthesis > transcriptional regulation > NF-Y transcription factor complex

Genes assigned to this bin (4):
Aqoxy2G03285, Aqoxy3G01568, Aqoxy5G00518, Aqoxy7G00361
